Protein processing in endoplasmic reticulum - Danio rerio (zebrafish)
KEGG pathway dre04141
Organism: Danio rerio (zebrafish) (Eukaryotes > Animals > Fishes > Cypriniformes)
Derived from the reference map by orthology, which does not show that the pathway is active here.
Class: Genetic Information Processing > Folding, sorting and degradation

The endoplasmic reticulum (ER) is a subcellular organelle where proteins are folded with the help of lumenal chaperones. Newly synthesized peptides enter the ER via the sec61 pore and are glycosylated. Correctly folded proteins are packaged into transport vesicles that shuttle them to the Golgi complex. Misfolded proteins are retained within the ER lumen in complex with molecular chaperones. Proteins that are terminally misfolded bind to BiP and are directed toward degradation through the proteasome in a process called ER-associated degradation (ERAD). Accumulation of misfolded proteins in the ER causes ER stress and activates a signaling pathway called the unfolded protein response (UPR). In certain severe situations, however, the protective mechanisms activated by the UPR are not sufficient to restore normal ER function and cells die by apoptosis.

## Interactions and regulation (reference wiring, genes placed by orthology)
sec13/sec31b/sec31a binds sec23b group (sec23b, sec23a, sec24a, sec24b, sec24d, sec24c, si:dkey-13n15.2) and sar1aa/sar1ab/sar1b.
preb activates sar1aa/sar1ab/sar1b.
ero1a/ero1b activates p4hb group (p4hb, pdia4, pdia6, txndc5).
bcap31 binds the complex of ssr1 group (ssr1, ssr2, ssr3, ssr4) + sec61a1a group (sec61a1a, sec61a1b, sec61b, sec61g).
svip inhibits ubxn1 group (ubxn1, ubxn4, ubxn2a, ubxn6, ubxn8, nsfl1c) and nploc4.
svip binds vcp/zgc:136908.
ubxn1 group binds vcp/zgc:136908.
nploc4 binds vcp/zgc:136908 and ufd1l.
eif2ak3 activates eif2s1b/eif2s1a by phosphorylation.
eif2ak3 activates nfe2l2a.
eif2s1b/eif2s1a activates atf4a/atf4b.
atf4a/atf4b activates ddit3.
ddit3 inhibits bcl2b/bcl2a.
nfe2l2a activates ddit3.
wfs1b/wfs1a inhibits atf6/atf6b.
atf6/atf6b activates ddit3.
ern1/ern2 activates traf2b/traf2a/LOC100005446 and xbp1.
traf2b/traf2a/LOC100005446 activates map3k5/si:ch211-1i11.3.
map3k5/si:ch211-1i11.3 activates map2k7.
map2k7 activates mapk9 group (mapk9, mapk8a, mapk10, mapk8b).
xbp1 activates ddit3.
bcl2b/bcl2a inhibits baxa/LOC100004321/zgc:153993.
baxa/LOC100004321/zgc:153993 activates capn1a group (capn1a, capn1, capn1b, capn8, capn2l, capn2a, capn2b, si:ch211-202f3.3, si:dkeyp-50d11.2).

## Genes
ube2g1b (100000479): ubiquitin-conjugating enzyme E2G 1b [K10575; EC 2.3.2.23]
sec24a (100000526): protein transport protein SEC24 [K14007]
cryaa (100000769): crystallin, alpha A [K09541]
ube2d4 (100001914): ubiquitin-conjugating enzyme E2 D4 [K06689; EC 2.3.2.23]
marchf6 (100002072): E3 ubiquitin-protein ligase MARCH6 [K10661; EC 2.3.2.27]
LOC100004321 (100004321): apoptosis regulator BAX-like [K02159]
si:ch211-274f20.2 (100005358): calnexin-like [K08054]
LOC100005446 (100005446): TNF receptor-associated factor 2-like isoform X1 [K03173; EC 2.3.2.27]
si:ch211-1i11.3 (100005496): mitogen-activated protein kinase kinase kinase 5 isoform X1 [K04426; EC 2.7.11.25]
svip (100006207): small VCP/p97-interacting protein [K14014]
bcl2b (100007048): apoptosis regulator Bcl-2 [K02161]
ube2j2 (100037384): ubiquitin-conjugating enzyme E2 J2 [K04554; EC 2.3.2.23]
ganaba (100126019): mannosyl-oligosaccharide alpha-1,3-glucosidase [K05546; EC 3.2.1.207]
hsp70.1 (100126123): heat shock cognate 70-kd protein, tandem duplicate 1 [K03283]
sec31b (100148383): protein transport protein SEC31 [K14005]
mapk9 (100149273): mitogen-activated protein kinase 9 [K04440; EC 2.7.11.24]
sar1aa (100332314): GTP-binding protein SAR1 [K07953; EC 3.6.5.-]
ganabb (100334730): mannosyl-oligosaccharide alpha-1,3-glucosidase [K05546; EC 3.2.1.207]
ost4 (100534615): dolichyl-diphosphooligosaccharide---protein glycosyltransferase subunit 4 [K00730]
hsp70.2 (100535101): heat shock cognate 70-kd protein, tandem duplicate 2 [K03283]
ubxn2a (100537478): UBX domain-containing protein 2A [K24349]
rnf5 (100537822): E3 ubiquitin-protein ligase RNF5/185 [K10666; EC 2.3.2.27]
101882461: mannosyl-oligosaccharide alpha-1,2-mannosidase [K01230; EC 3.2.1.113]
xbp1 (140614): X box-binding protein 1 [K09027]
ube4b (170784): ubiquitin conjugation factor E4 B [K10597; EC 2.3.2.27]
sec61a1a (192298): protein transport protein Sec61 subunit alpha-like 1 [K10956]
sec31a (266638): protein transport protein SEC31 [K14005]
tram1 (266757): translocating chain-associated membrane protein 1 [K14010]
sec61a1b (266796): protein transport protein Sec61 subunit alpha-like 2 [K10956]
stt3a (266797): integral membrane protein 1 [K07151; EC 2.4.99.18]
calr3a (30248): calreticulin 3a precursor [K08057]
cryaba (30393): crystallin, alpha B [K09542]
hsp90ab1 (30573): molecular chaperone HtpG [K04079]
hsp90aa1.1 (30591): molecular chaperone HtpG [K04079]
hsp70.3 (30671): heat shock cognate 70-kd protein, tandem duplicate 3 [K03283]
calr3b (321315): calreticulin 3b precursor [K08057]
eif2s1b (321564): eukaryotic translation initiation factor 2, subunit 1 alpha b [K03237]
eif2s1a (321807): translation initiation factor 2 subunit 1 [K03237]
ube2d3 (321832): ubiquitin-conjugating enzyme E2 D3 [K06689; EC 2.3.2.23]
ubxn1 (322073): UBX domain-containing protein 1/4 [K24348]
pdia6 (322160): protein disulfide-isomerase A6 [K09584; EC 5.3.4.1]
dnajc3a (322544): DnaJ homolog subfamily C member 3 [K09523]
dnajc5ga (322863): DnaJ homolog subfamily C member 5 [K09525]
cul1a (323883): cullin-1a [K03347]
stt3b (323918): dolichyl-diphosphooligosaccharide---protein glycosyltransferase [K07151; EC 2.4.99.18]
dnaja1 (323922): DnaJ homolog subfamily A member 1 [K09502]
dnajb12a (324005): DnaJ homolog subfamily B member 12 [K09518]
ube2d1b (324015): ubiquitin-conjugating enzyme E2 D1b [K06689; EC 2.3.2.23]
dnaja2b (324164): DnaJ homolog subfamily A member 2 [K09503]
stub1 (324243): E3 ubiquitin-protein ligase CHIP isoform X1 [K09561; EC 2.3.2.27]
plaa (324855): phospholipase A-2-activating protein [K14018]
magt1 (324944): dolichyl-diphosphooligosaccharide---protein glycosyltransferase subunit MAGT1/TUSC3 [K19478]
calr (325317): calreticulin precursor [K08057]
rpn1 (325561): ribophorin I [K12666]
ssr4 (326701): translocon-associated protein subunit delta [K04571]
mbtps1 (326710): membrane-bound transcription factor site-1 protease [K08653; EC 3.4.21.112]
hyou1 (327133): hypoxia up-regulated 1 [K09486]
vcp (327197): transitional endoplasmic reticulum ATPase [K13525]
dnajb1b (327244): DnaJ homolog subfamily B member 1 [K09507]
sec23b (327268): protein transport protein SEC23 [K14006]
nploc4 (327447): nuclear protein localization protein 4 [K14015]
ube2g1a (334133): ubiquitin-conjugating enzyme E2 G1a [K10575; EC 2.3.2.23]
ubqln4 (334337): ubiquilin [K04523]
sec24b (334633): protein transport protein SEC24 [K14007]
mbtps2 (334658): S2P endopeptidase [K07765; EC 3.4.24.85]
syvn1 (335226): E3 ubiquitin-protein ligase synoviolin [K10601; EC 2.3.2.27]
ube2d2l (335444): ubiquitin-conjugating enzyme E2D 2 (UBC4/5 homolog, yeast), like [K06689; EC 2.3.2.23]
man1a2 (335538): wu:fj20e02 [K01230; EC 3.2.1.113]
rpn2 (335985): ribophorin II [K12667]
ssr3 (337190): translocon-associated protein subunit gamma [K13251]
capn8 (337730): calpain-2 [K03853; EC 3.4.22.53]
hspbp1 (338155): hsp70-interacting protein [K09562]
nfe2l2a (360149): nuclear factor erythroid 2-related factor 2 [K05638]
erlec1 (368331): endoplasmic reticulum lectin 1 [K14008]
bcap31 (368488): B-cell receptor-associated protein 31 [K14009]
ssr1 (373100): translocon-associated protein subunit alpha [K13249]
hspa5 (378848): endoplasmic reticulum chaperone BiP [K09490; EC 5.6.1.10]
pdia3 (378851): protein disulfide-isomerase A3 [K08056; EC 5.3.4.1]
hsp90b1 (386590): heat shock protein 90kDa beta [K09487]
dnajb11 (386709): DnaJ homolog subfamily B member 11 [K09517]
dnajc5aa (386768): DnaJ homolog subfamily C member 5 [K09525]
ostc (393239): oligosaccharyltransferase complex subunit OSTC [K26501]
ero1a (393321): ERO1-like protein alpha [K10950; EC 1.8.4.-]
dnajc5gb (393371): DnaJ homolog subfamily C member 5 [K09525]
capn1a (393417): calpain-1 [K01367; EC 3.4.22.52]
rad23b (393536): UV excision repair protein RAD23 [K10839]
hsc70 (393586): uncharacterized protein LOC393586 [K03283]
skp1 (393716): S-phase kinase-associated protein 1 [K03094]
tmem258 (393742): transmembrane protein 258 [K26502]
derl3 (393877): Derlin-2/3 [K13989]
ube2d2 (393934): ubiquitin-conjugating enzyme E2 D2 [K06689; EC 2.3.2.23]
bag2 (393975): BCL2-associated athanogene 2 [K09556]
prkcsh (394028): protein kinase C substrate 80K-H [K08288]
atxn3 (394079): ataxin-3 [K11863; EC 3.4.22.-]
ube2d1a (394085): ubiquitin-conjugating enzyme E2 D1a [K06689; EC 2.3.2.23]
edem1 (394164): ER degradation enhancer, mannosidase alpha-like 1 [K10084]
edem2 (402801): ER degradation enhancer, mannosidase alpha-like 2 [K10085]
pdia7 (405841): protein disulfide-isomerase A3 [K08056; EC 5.3.4.1]
txndc5 (406289): thioredoxin domain-containing protein 5 [K13984; EC 5.3.4.1]
rnf185 (406310): E3 ubiquitin-protein ligase RNF5/185 [K10666; EC 2.3.2.27]
ubxn4 (406314): UBX domain-containing protein 1/4 [K24348]
ddost (406408): dolichyl-diphosphooligosaccharide-protein glycosyltransferase [K12670]
amfra (406442): E3 ubiquitin-protein ligase AMFR [K10636; EC 2.3.2.36]
atf4a (406514): cyclic AMP-dependent transcription factor ATF-4 [K04374]
ckap4 (406549): cytoskeleton-associated protein 4 [K13999]
p4hb (406673): protein disulfide-isomerase A1 [K09580; EC 5.3.4.1]
derl1 (406753): Derlin-1 [K11519]
canx (406757): calnexin precursor [K08054]
capn1 (406768): calpain-1 [K01367; EC 3.4.22.52]
sec23a (406774): protein transport protein SEC23 [K14006]
ube2j1 (406794): ubiquitin-conjugating enzyme E2 J1 [K10578; EC 2.3.2.23]
dnaja2a (406814): DnaJ homolog subfamily A member 2 [K09503]
cul1b (406816): cullin-1b [K03347]
ufd1l (436724): ubiquitin fusion degradation protein 1 [K14016]
sec61g (436772): protein transport protein Sec61 subunit gamma [K07342]
sec63 (436861): translocation protein SEC63 [K09540]
preb (436911): prolactin regulatory element-binding protein [K14003]
capn2l (445091): calpain-2 [K03853; EC 3.4.22.53]
pdia8 (445123): protein disulfide-isomerase A3 [K08056; EC 5.3.4.1]
dnajb1a (445177): DnaJ homolog subfamily B member 1 [K09507]
rad23aa (445284): UV excision repair protein RAD23 [K10839]
rbx1 (449846): E3 ubiquitin-protein ligase RBX1 [K03868; EC 2.3.2.32]
nsfl1c (492805): UBX domain-containing protein 1 [K14012]
uggt2 (497542): UDP-glucose:glycoprotein glucosyltransferase [K11718; EC 2.4.1.-]
capn2a (541374): calpain-2 [K03853; EC 3.4.22.53]
zgc:113278 (541528): translocating chain-associated membrane protein 1 [K14010]
prkn (550328): E3 ubiquitin-protein ligase parkin [K04556; EC 2.3.2.31]
yod1 (550411): ubiquitin thioesterase OTU1 [K13719; EC 3.1.2.-]
ube2g2 (550464): ubiquitin-conjugating enzyme E2 G2 [K04555; EC 2.3.2.23]
sar1ab (550581): GTP-binding protein SAR1 [K07953; EC 3.6.5.-]
uggt1 (553288): UDP-glucose:glycoprotein glucosyltransferase [K11718; EC 2.4.1.-]
dnajc1 (553324): DnaJ homolog subfamily C member 1 [K09521]
si:ch211-202f3.3 (553353): calpain-1 [K01367; EC 3.4.22.52]
sec24d (553407): protein transport protein SEC24 [K14007]
rrbp1a (553448): ribosome-binding protein 1 [K14000]
os9 (553455): protein OS-9 [K10088]
ern1 (553551): serine/threonine-protein kinase/endoribonuclease IRE1 [K08852; EC 2.7.11.1, 3.1.26.-]
tusc3 (553582): tumor suppressor candidate 3 [K12669, K19478]
ngly1 (553627): peptide-N4-(N-acetyl-beta-glucosaminyl)asparagine amidase [K01456; EC 3.5.1.52]
derl2 (554093): Derlin-2/3 [K13989]
ubxn8 (554116): UBX domain-containing protein 8 [K24351]
554151
sar1b (554177): GTP-binding protein SAR1 [K07953; EC 3.6.5.-]
ubxn6 (554960): UBX domain-containing protein 6 [K14011]
pdia4 (554998): protein disulfide-isomerase A4 [K09582; EC 5.3.4.1]
map3k5 (555703): mitogen-activated protein kinase kinase kinase 5 [K04426; EC 2.7.11.25]
man1b1b (556237): mannosidase, alpha, class 1B, member 1 [K01230, K23741; EC 3.2.1.113, 3.2.1.209]
atf4b (556410): activating transcription factor 4b [K04374]
wfs1b (556580): wolfamin [K14020]
traf2b (557526): TNF receptor-associated factor 2 isoform X1 [K03173; EC 2.3.2.27]
hsph1 (557824): heat shock protein 110kDa [K09485]
dnajc10 (557858): DnaJ homolog subfamily C member 10 [K09530; EC 1.8.4.-]
lman2 (557960): lectin, mannose-binding 2 [K10082]
atf6 (558071): cyclic AMP-dependent transcription factor ATF-6 alpha [K09054]
bag1 (558108): BCL2-associated athanogene 1 [K09555]
eif2ak3 (559564): eukaryotic translation initiation factor 2-alpha kinase 3 [K08860; EC 2.7.11.1]
lman1 (559775): lectin, mannose-binding 1 [K10080]
fbxo2 (559776): F-box only protein 2 [K10099]
edem3 (559811): ER degradation enhancer, mannosidase alpha-like 3 [K10086]
hsp70l (560210): heat shock cognate 70-kd protein, like [K03283]
map2k7 (560913): dual specificity mitogen-activated protein kinase kinase 7 [K04431; EC 2.7.12.2]
dnajb2 (561686): DnaJ homolog subfamily B member 2 [K09508]
ddit3 (561924): DNA damage-inducible transcript 3 protein [K04452]
hspa4l (562019): heat shock protein 110kDa [K09485]
si:dkey-13n15.2 (562136): protein transport protein SEC24 [K14007]
man1b1a (562592): endoplasmic reticulum mannosyl-oligosaccharide 1; K01230 mannosyl-oligosaccharide alpha-1,2-mannosidase [K01230, K23741; EC 3.2.1.113, 3.2.1.209]
mapk8a (562720): mitogen-activated protein kinase 8 [K04440; EC 2.7.11.24]
rad23ab (562839): UV excision repair protein RAD23 [K10839]
hspa8b (562935): heat shock protein family A (Hsp70) member 8b [K03283]
si:ch211-282j22.3 (562939): ER degradation enhancer, mannosidase alpha-like 3 [K10086]
capn2b (563053): calpain-2 [K03853; EC 3.4.22.53]
sec62 (563660): translocation protein SEC62 [K12275]
zgc:136908 (563679): transitional endoplasmic reticulum ATPase [K13525]
traf2a (564295): TNF receptor-associated factor 2 isoform X1 [K03173; EC 2.3.2.27]
capn1b (565106): calpain-1 [K01367; EC 3.4.22.52]
hsp90aa1.2 (565155): molecular chaperone HtpG [K04079]
herpud1 (565499): homocysteine-responsive endoplasmic reticulum-resident ubiquitin-like domain member 1 protein [K14027]
si:dkeyp-50d11.2 (565825): calpain-1 [K01367; EC 3.4.22.52]
man1a1 (566078): mannosidase, alpha, class 1A, member 1 [K01230; EC 3.2.1.113]
dad1 (566527): defender against cell death 1 [K12668]
wfs1a (566876): wolfamin [K14020]
ern2 (567021): serine/threonine-protein kinase/endoribonuclease IRE2 isoform X1 [K08852; EC 2.7.11.1, 3.1.26.-]
rrbp1b (567029): ribosome-binding protein 1 [K14000]
mogs (567913): mannosyl-oligosaccharide glucosidase [K01228; EC 3.2.1.106]
sil1 (568308): nucleotide exchange factor SIL1 [K14001]
sel1l (568615): SEL1 protein [K14026]
mapk10 (569698): mitogen-activated protein kinase 10 isoform 1x [K04440; EC 2.7.11.24]
fbxo6.3 (570101): F-box protein 6 [K10100]
bcl2a (570772): apoptosis regulator Bcl-2a [K02161]
dnajc5b (571681): DnaJ homolog subfamily C member 5 [K09525]
sec24c (571870): protein transport protein SEC24 [K14007]
hspa8 (573376): heat shock cognate 71 kDa protein [K03283]
fbxo44.7 (574002): F-box protein 6 [K10100]
baxa (58081): BCL2 associated X, apoptosis regulator a [K02159]
dnajc3b (58154): DnaJ homolog subfamily C member 3 [K09523]
mapk8b (65236): mitogen-activated protein kinase 8 [K04440; EC 2.7.11.24]
selenos (735249): selenoprotein S [K14025]
krtcap2 (751643): dolichyl-diphosphooligosaccharide--protein glycosyltransferase subunit KCP2 [K28202]
zgc:153993 (767645): uncharacterized protein LOC767645 [K02159]
ero1b (767700): ERO1-like protein beta [K10976; EC 1.8.4.-]
atf6b (777612): cyclic AMP-dependent transcription factor ATF-6 beta [K09049]
sec61b (791986): protein transport protein Sec61 subunit beta [K09481]
dnajc5ab (797907): DnaJ homolog subfamily C member 5 [K09525]
sec13 (798071): protein SEC13 homolog [K14004]
hspa1b (798846): Heat shock 70 kDa protein-like [K03283]
ssr2 (83414): translocon-associated protein subunit beta [K13250]
